Organism: Cardamine hirsuta
Source: MapMan bin assignment (PLAZA 5.0)

Genes assigned to this bin (2):
- CARHR146270
- CARHR067890

MapMan bin: RNA processing > organelle machinery > RNA modification > C-to-U RNA editing > PPR-type RNA editing factor activities > RNA editing factor (OTP87)
Identifier: 16.11.3.3.4.28
Parent bin: RNA processing > organelle machinery > RNA modification > C-to-U RNA editing > PPR-type RNA editing factor activities
